1,6-anhydro-N-acetylmuramate degradation in Sphingobacterium siyangense

Class: Amino-sugar metabolism. Proteins placed by automatic annotation (unreviewed entries).

Member: anhydro-N-acetylmuramic acid kinase (EC 2.7.1.170). Genes: anmK (BCY89_14100, A0A420FHB9)
  1,6-anhydro-N-acetyl-beta-muramate + ATP + H2O = N-acetyl-D-muramate 6-phosphate + ADP + H(+) [RHEA:24952]
